A KEGG organism pathway
Organism: Tumebacillus avium (Prokaryotes > Bacteria > Bacilli > Tumebacillus)
Derived from the reference map by orthology, which does not show that the pathway is active here.

Reactions:
Penicillin => 6-Aminopenicillanate. Penicillin + H2O <=> Carboxylate + 6-Aminopenicillanate (R02170, EC 3.5.1.11). Catalysed by penicillin G amidase: CBW65_23310.
Penicillin => Penicilloic acid. Penicillin + H2O <=> Penicilloic acid (R06363, EC 3.5.2.6). Catalysed by beta-lactamase class A: CBW65_22895.

This pathway is Penicillin and cephalosporin biosynthesis - Tumebacillus avium.
KEGG pathway tum00311
Class: Metabolism > Biosynthesis of other secondary metabolites
